Carbohydrate-active enzymes of one genome, by CAZy family (locus or protein name [GenBank protein]).
Glycoside Hydrolases (GH) in 4 proteins; GlycosylTransferases (GT) in 22 proteins; Carbohydrate Esterases (CE) in 1 proteins; Carbohydrate-Binding Modules (CBM) in 1 proteins

GH18 (1): DLE04_07305 [QLL25459.1]
GH25 (1): DLE04_06700 [QLL25348.1]
GH188 (1): DLE04_02395 [QLL25502.1]
GHnc (1): DLE04_00245 [QLL24189.1]
GT2 (5): DLE04_05175 [QLL25073.1]; DLE04_03290 [QLL24728.1]; DLE04_05840 [QLL25190.1]; DLE04_03125 [QLL24699.1]; DLE04_01035 (fragment) [QLL24331.1]
GT4 (10): DLE04_06565 [QLL25323.1]; DLE04_03525 [QLL24770.1]; DLE04_04425 [QLL24937.1]; DLE04_01940 [QLL25492.1]; DLE04_06570 [QLL25324.1]; DLE04_00905 (fragment) [QLL24306.1]; DLE04_00930 [QLL24311.1]; DLE04_04785 [QLL25001.1]; DLE04_00740 (MshA) [QLL25474.1]; DLE04_00910 [QLL24307.1]
GT11 (1): DLE04_00975 [QLL24319.1]
GT28 (1): DLE04_05725 [QLL25169.1]
GT39 (1): DLE04_00520 [QLL24239.1]
GT51 (1): DLE04_01325 [QLL24380.1]
GT119 (2): DLE04_03775 [QLL24812.1]; DLE04_05730 [QLL25170.1]
GTnc (1): DLE04_01645 [QLL24437.1]
CE14 (1): DLE04_03250 (MshB) [QLL24721.1]
CBM50 (1): DLE04_06165 [QLL25252.1]

Together, these records describe Actinobacteria bacterium IMCC26103.